Pyridoxine 5'-phosphate biosynthesis in Amycolatopsis xylanica

Class: Cofactor biosynthesis. Proteins placed by automatic annotation (unreviewed entries).

Sub-pathway: pyridoxine 5'-phosphate from D-erythrose 4-phosphate
Step 3 of 5: phosphoserine transaminase (EC 2.6.1.52). Genes: serC (SAMN05421504_10293, A0A1H2YDX2)
  4-(phosphooxy)-L-threonine + 2-oxoglutarate = (R)-3-hydroxy-2-oxo-4-phosphooxybutanoate + L-glutamate [RHEA:16573]
  O-phospho-L-serine + 2-oxoglutarate = 3-phosphooxypyruvate + L-glutamate [RHEA:14329]
